Pyridoxal 5'-phosphate biosynthesis in Fibroporia radiculosa

Class: Cofactor biosynthesis. Proteins placed by automatic annotation (unreviewed entries).

Member: pyridoxal 5'-phosphate synthase (glutamine hydrolyzing) (EC 4.3.3.6). Genes: FIBRA_08480 (J4H572)
  aldehydo-D-ribose 5-phosphate + D-glyceraldehyde 3-phosphate + L-glutamine = pyridoxal 5'-phosphate + L-glutamate + phosphate + 3 H2O + H(+) [RHEA:31507]
